MapMan bin: RNA processing > organelle machinery > RNA modification > C-to-U RNA editing > PPR-type RNA editing factor activities > RNA editing factor (MEF13)
Species: Oryza sativa Japonica Group
Database: MapMan bin assignment (MapMan store resource 541)
Identifier: 16.6.2.2.4.11
Parent bin: RNA processing > organelle machinery > RNA modification > C-to-U RNA editing > PPR-type RNA editing factor activities

Genes assigned to this bin (1):
- LOC4349362 (pentatricopeptide repeat-containing protein At3g02330, mitochondrial)
